Ubiquinone biosynthesis in Alteromonas australica

Class: Cofactor biosynthesis. Proteins placed by automatic annotation (unreviewed entries).

Member: chorismate lyase (EC 4.1.3.40). Genes: ubiC (EP13_00355, A0A075NRW1)
  chorismate = 4-hydroxybenzoate + pyruvate [RHEA:16505]
Member: 4-hydroxybenzoate polyprenyltransferase (EC 2.5.1.39). Genes: ubiA (EP13_00360, A0A075NX72)
  all-trans-octaprenyl diphosphate + 4-hydroxybenzoate = 4-hydroxy-3-(all-trans-octaprenyl)benzoate + diphosphate [RHEA:27782]
Member: 2-methoxy-6-polyprenyl-1,4-benzoquinol methylase (EC 2.1.1.201); demethylmenaquinone methyltransferase (EC 2.1.1.163). Genes: ubiE (EP13_16885, A0A075P3C4)
  a 2-methoxy-6-(all-trans-polyprenyl)benzene-1,4-diol + S-adenosyl-L-methionine = a 5-methoxy-2-methyl-3-(all-trans-polyprenyl)benzene-1,4-diol + S-adenosyl-L-homocysteine + H(+) [RHEA:28286]
  a 2-demethylmenaquinol + S-adenosyl-L-methionine = a menaquinol + S-adenosyl-L-homocysteine + H(+) [RHEA:42640]
Member: 4-hydroxy-3-polyprenylbenzoate decarboxylase (EC 4.1.1.98). Genes: ubiD (EP13_16790, A0A075NZZ0)
  a 4-hydroxy-3-(all-trans-polyprenyl)benzoate + H(+) = a 2-(all-trans-polyprenyl)phenol + CO2 [RHEA:41680]
Member: 3-demethylubiquinol 3-O-methyltransferase (EC 2.1.1.64); 2-polyprenyl-6-hydroxyphenol methylase (EC 2.1.1.222). Genes: ubiG (EP13_10545, A0A075NZW8), ubiG (EP13_17460, A0A075P3S9)
  a 3-demethylubiquinol + S-adenosyl-L-methionine = a ubiquinol + S-adenosyl-L-homocysteine + H(+) [RHEA:44380]
  a 3-(all-trans-polyprenyl)benzene-1,2-diol + S-adenosyl-L-methionine = a 2-methoxy-6-(all-trans-polyprenyl)phenol + S-adenosyl-L-homocysteine + H(+) [RHEA:31411]
Other members. Genes: ubiK (EP13_00365, A0A075NUR8), EP13_14080 (A0A075NYH4), ubiB (EP13_16875, A0A075P2Y2), EP13_14085 (A0A075P424), ubiF (EP13_07525, A0A075P5G6), ubiJ (EP13_16880, A0A075PA52)
